Tricarboxylic acid cycle in Devosia lucknowensis

Class: Carbohydrate metabolism. Proteins placed by automatic annotation (unreviewed entries).

Sub-pathway: isocitrate from oxaloacetate
Step 1 of 2: citrate synthase (unknown stereospecificity) (EC 2.3.3.16); citrate (Si)-synthase (EC 2.3.3.1). Genes: SAMN06295905_0989 (A0A1Y6EVF0)
  oxaloacetate + acetyl-CoA + H2O = citrate + CoA + H(+) [RHEA:16845]
Step 2 of 2: aconitate hydratase (EC 4.2.1.3); 2-methylisocitrate dehydratase (EC 4.2.1.99). Genes: SAMN06295905_3320 (A0A1Y6G8E6)
  citrate = D-threo-isocitrate [RHEA:10336]
  (2S,3R)-3-hydroxybutane-1,2,3-tricarboxylate = 2-methyl-cis-aconitate + H2O [RHEA:17941]

Sub-pathway: succinate from succinyl-CoA (ligase route)
Step 1 of 1: succinate--CoA ligase (ADP-forming) (EC 6.2.1.5); succinate--CoA ligase (GDP-forming) (EC 6.2.1.4). Genes: sucD (SAMN06295905_2118, A0A1Y6FHG8)
  succinate + ATP + CoA = succinyl-CoA + ADP + phosphate [RHEA:17661]
  GTP + succinate + CoA = succinyl-CoA + GDP + phosphate [RHEA:22120]
Step 1 of 1: succinate--CoA ligase (ADP-forming) (EC 6.2.1.5); succinate--CoA ligase (GDP-forming) (EC 6.2.1.4); malate--CoA ligase (EC 6.2.1.9). Genes: sucC (SAMN06295905_2120, A0A1Y6FIH1)
  succinate + ATP + CoA = succinyl-CoA + ADP + phosphate [RHEA:17661]
  GTP + succinate + CoA = succinyl-CoA + GDP + phosphate [RHEA:22120]
  (S)-malate + ATP + CoA = (S)-malyl-CoA + ADP + phosphate [RHEA:26193]

Sub-pathway: fumarate from succinate (eukaryal route)
Step 1 of 1: succinate dehydrogenase (EC 1.3.5.1). Genes: SAMN06295905_3437 (A0A1Y6GBL7), SAMN06295905_3439 (A0A1Y6GE91)
  a quinone + succinate = fumarate + a quinol [RHEA:40523]

Sub-pathway: (S)-malate from fumarate
Step 1 of 1: fumarate hydratase (EC 4.2.1.2). Genes: fumC (SAMN06295905_3571, A0A1Y6GCR1)
  (S)-malate = fumarate + H2O [RHEA:12460]

Not placed at a step:
Other members. Genes: SAMN06295905_0234 (A0A1Y6EAF8), SAMN06295905_0233 (A0A1Y6EH39), SAMN06295905_3436 (A0A1Y6GCB9)
